Organism: Glycine max
Source: MapMan bin assignment (PLAZA 5.0)

Genes assigned to this bin (4):
LOC100818441, LOC100790966, LOC100791285, LOC100809452

MapMan bin: Carbohydrate metabolism > starch metabolism > biosynthesis > plastidial phosphoglucose isomerase
Identifier: 3.2.2.1
Parent bin: Carbohydrate metabolism > starch metabolism > biosynthesis
